MapMan bin: Photosynthesis > carbon dioxide-bicarbonate interconversion > alpha-type carbonic anhydrase
Species: Sorghum bicolor
Database: MapMan bin assignment (PLAZA 5.0)
Identifier: 1.5.1
Parent bin: Photosynthesis > carbon dioxide-bicarbonate interconversion

Genes assigned to this bin (10):
- LOC8058548 (alpha carbonic anhydrase 7)
- LOC8058646 (alpha carbonic anhydrase 1, chloroplastic)
- LOC8075274 (alpha carbonic anhydrase 1, chloroplastic)
- LOC8080665 (alpha carbonic anhydrase 7)
- LOC8080669 (alpha carbonic anhydrase 7)
- LOC8081044 (alpha carbonic anhydrase 7)
- LOC8083530 (alpha carbonic anhydrase 7)
- LOC8083531 (alpha carbonic anhydrase 7)
- Sobic.007G155050
- Sobic.010G189366
